Riboflavin biosynthesis in Desulfobacula toluolica Tol2

Class: Cofactor biosynthesis. Proteins placed by automatic annotation (unreviewed entries).

Sub-pathway: 2-hydroxy-3-oxobutyl phosphate from D-ribulose 5-phosphate
Step 1 of 1: 3,4-dihydroxy-2-butanone-4-phosphate synthase (EC 4.1.99.12). Genes: ribB (TOL2_C07270, K0NDM4)
  D-ribulose 5-phosphate = (2S)-2-hydroxy-3-oxobutyl phosphate + formate + H(+) [RHEA:18457]
Step 1 of 1: 3,4-dihydroxy-2-butanone-4-phosphate synthase (EC 4.1.99.12); GTP cyclohydrolase II (EC 3.5.4.25). Genes: ribBA (TOL2_C33680, K0NLA1)
  D-ribulose 5-phosphate = (2S)-2-hydroxy-3-oxobutyl phosphate + formate + H(+) [RHEA:18457]
  GTP + 4 H2O = 2,5-diamino-6-hydroxy-4-(5-phosphoribosylamino)-pyrimidine + formate + 2 phosphate + 3 H(+) [RHEA:23704]

Sub-pathway: 5-amino-6-(D-ribitylamino)uracil from GTP
Step 2 of 4: diaminohydroxyphosphoribosylaminopyrimidine deaminase (EC 3.5.4.26); 5-amino-6-(5-phosphoribosylamino)uracil reductase (EC 1.1.1.193). Genes: ribD (TOL2_C33700, K0NRG4)
  2,5-diamino-6-hydroxy-4-(5-phosphoribosylamino)-pyrimidine + H2O + H(+) = 5-amino-6-(5-phospho-D-ribosylamino)uracil + NH4(+) [RHEA:21868]
  5-amino-6-(5-phospho-D-ribitylamino)uracil + NADP(+) = 5-amino-6-(5-phospho-D-ribosylamino)uracil + NADPH + H(+) [RHEA:17845]

Sub-pathway: riboflavin from 2-hydroxy-3-oxobutyl phosphate and 5-amino-6-(D-ribitylamino)uracil
Step 1 of 2: 6,7-dimethyl-8-ribityllumazine synthase (EC 2.5.1.78). Genes: ribH (TOL2_C33670, K0NB83)
  (2S)-2-hydroxy-3-oxobutyl phosphate + 5-amino-6-(D-ribitylamino)uracil = 6,7-dimethyl-8-(1-D-ribityl)lumazine + phosphate + 2 H2O + H(+) [RHEA:26152]
